Riboflavin biosynthesis in Pelagicoccus albus

Class: Cofactor biosynthesis. Proteins placed by automatic annotation (unreviewed entries).

Sub-pathway: 2-hydroxy-3-oxobutyl phosphate from D-ribulose 5-phosphate
Step 1 of 1: 3,4-dihydroxy-2-butanone-4-phosphate synthase (EC 4.1.99.12). Genes: ribB (H5P27_08375, A0A7X1B5K1)
  D-ribulose 5-phosphate = (2S)-2-hydroxy-3-oxobutyl phosphate + formate + H(+) [RHEA:18457]

Sub-pathway: 5-amino-6-(D-ribitylamino)uracil from GTP
Step 2 of 4: diaminohydroxyphosphoribosylaminopyrimidine deaminase (EC 3.5.4.26); 5-amino-6-(5-phosphoribosylamino)uracil reductase (EC 1.1.1.193). Genes: ribD (H5P27_05960, A0A7X1E7T0)
  2,5-diamino-6-hydroxy-4-(5-phosphoribosylamino)-pyrimidine + H2O + H(+) = 5-amino-6-(5-phospho-D-ribosylamino)uracil + NH4(+) [RHEA:21868]
  5-amino-6-(5-phospho-D-ribitylamino)uracil + NADP(+) = 5-amino-6-(5-phospho-D-ribosylamino)uracil + NADPH + H(+) [RHEA:17845]

Sub-pathway: riboflavin from 2-hydroxy-3-oxobutyl phosphate and 5-amino-6-(D-ribitylamino)uracil
Step 1 of 2: 6,7-dimethyl-8-ribityllumazine synthase (EC 2.5.1.78). Genes: ribH (H5P27_08380, A0A7X1B7Z0)
  (2S)-2-hydroxy-3-oxobutyl phosphate + 5-amino-6-(D-ribitylamino)uracil = 6,7-dimethyl-8-(1-D-ribityl)lumazine + phosphate + 2 H2O + H(+) [RHEA:26152]
